# Sulfur relay system - Kosakonia calanthes
KEGG pathway kca04122
Organism: Kosakonia calanthes (Prokaryotes > Bacteria > Enterobacteria > Kosakonia)
Derived from the reference map by orthology, which does not show that the pathway is active here.
Only part of this genome's gene assignments is listed here.
Class: Genetic Information Processing > Folding, sorting and degradation

Interactions and regulation (reference wiring, genes placed by orthology)
* Key: -> activation, -| inhibition, => induced expression, =| repressed expression, --- binding, -+- dissociation, ..> indirect effect, -/- lost interaction, ... state change.
* iscS -> sseA
* iscS -> tusA
* tusA -> tusD
* tusD -> tusC; tusE
* tusE -> mnmA (binding/association)
* moaD --- moeB
* moaD -> moaE
* iscS -> moeB
* tusB -> tusC
* iscS -> thiI

Genes
* mnmA (AAEY27_13115): tRNA-uridine 2-sulfurtransferase [K00566; EC 2.8.1.13]
* sseA (AAEY27_06275): thiosulfate/3-mercaptopyruvate sulfurtransferase [K01011; EC 2.8.1.1, 2.8.1.2]
* thiI (AAEY27_16740): tRNA uracil 4-sulfurtransferase [K03151; EC 2.8.1.4]
* thiS (AAEY27_20920): sulfur carrier protein [K03154]
* moaE (AAEY27_14980): molybdopterin synthase catalytic subunit [K03635; EC 2.8.1.12]
* moaD (AAEY27_14985): sulfur-carrier protein [K03636]
* moaC (AAEY27_14990): cyclic pyranopterin monophosphate synthase [K03637; EC 4.6.1.17]
* moaB (AAEY27_14995): molybdopterin adenylyltransferase [K03638; EC 2.7.7.75]
* moaA (AAEY27_15000): GTP 3',8-cyclase [K03639; EC 4.1.99.22]
* mog (AAEY27_18550): molybdopterin adenylyltransferase [K03831; EC 2.7.7.75]
* tusA (AAEY27_01465): tRNA 2-thiouridine synthesizing protein A [K04085; EC 2.8.1.-]
* iscS (AAEY27_06220): cysteine desulfurase [K04487; EC 2.8.1.7]
* tusD (AAEY27_02035): tRNA 2-thiouridine synthesizing protein D [K07235; EC 2.8.1.-]
* tusC (AAEY27_02040): tRNA 2-thiouridine synthesizing protein C [K07236]
* tusB (AAEY27_02045): tRNA 2-thiouridine synthesizing protein B [K07237]
* tusE (AAEY27_14055): tRNA 2-thiouridine synthesizing protein E [K11179; EC 2.8.1.-]
* moeB (AAEY27_14715): molybdopterin-synthase adenylyltransferase [K21029; EC 2.7.7.80]
